# Pyruvate metabolism - Candidatus Levibacter sp. Uisw_134_01
KEGG pathway levi00620
Organism: Candidatus Levibacter sp. Uisw_134_01 (Prokaryotes > Bacteria > Alphaproteobacteria > Levibacter)
Derived from the reference map by orthology, which does not show that the pathway is active here.
Only part of this genome's gene assignments is listed here.
Class: Metabolism > Carbohydrate metabolism

Reactions
Phosphoenolpyruvate => Pyruvate. ATP + Pyruvate <=> ADP + Phosphoenolpyruvate (R00200, EC 2.7.1.40). Catalysed by pyruvate kinase: pyk (ABXT66_01710).
Acetate <=> Acetyl adenylate. ATP + Acetate <=> Diphosphate + Acetyl adenylate (R00316, EC 6.2.1.1). Catalysed by acetyl-CoA synthetase: acs (ABXT66_09315).
Acetyl adenylate <=> Acetyl-CoA. Acetyl adenylate + CoA <=> AMP + Acetyl-CoA (R00236, EC 6.2.1.1). Catalysed by acetyl-CoA synthetase: acs.
Phosphoenolpyruvate => Pyruvate. Nucleoside triphosphate + Pyruvate <=> NDP + Phosphoenolpyruvate (R02320, EC 2.7.1.40). Catalysed by pyruvate kinase: pyk.
